# RNA polymerase - Candidatus Paraluminiphilus aquimaris
KEGG pathway paqm03020
Organism: Candidatus Paraluminiphilus aquimaris (Prokaryotes > Bacteria > other Gammaproteobacteria > Paraluminiphilus)
Genes are placed on KEGG's reference pathway by orthology. The organism may not use every step.
Class: Genetic Information Processing > Transcription

## Genes
* rpoB (E0F26_04720): DNA-directed RNA polymerase subunit beta [K03043; EC 2.7.7.6]
* rpoC (E0F26_04725): DNA-directed RNA polymerase subunit beta' [K03046; EC 2.7.7.6]
* E0F26_04885: DNA-directed RNA polymerase subunit alpha [K03040; EC 2.7.7.6]
* E0F26_02525: DNA-directed RNA polymerase subunit omega [K03060; EC 2.7.7.6]
